Protein sumoylation in Scaptodrosophila lebanonensis

Class: Protein modification. Proteins placed by automatic annotation (unreviewed entries).

Other members. Genes: LOC115621767 (A0A6J2T3B9), LOC115622218 (A0A6J2T9H9), LOC115625662 (A0A6J2TKV1)
